UDP-alpha-D-glucuronate biosynthesis in Rhizobium aethiopicum

Class: Nucleotide-sugar biosynthesis. Proteins placed by automatic annotation (unreviewed entries).

Sub-pathway: UDP-alpha-D-glucuronate from UDP-alpha-D-glucose
Step 1 of 1: UDP-glucose 6-dehydrogenase (EC 1.1.1.22). Genes: GGD53_000823 (A0A7W6MDG4), GGD53_003224 (A0A7W6MHZ4)
  UDP-alpha-D-glucose + 2 NAD(+) + H2O = UDP-alpha-D-glucuronate + 2 NADH + 3 H(+) [RHEA:23596]
